Pathway: Lysine degradation - Pseudovibrio brasiliensis
KEGG pathway pbri00310
Organism: Pseudovibrio brasiliensis (Prokaryotes > Bacteria > Alphaproteobacteria > Pseudovibrio)
Genes are placed on KEGG's reference pathway by orthology. The organism may not use every step.
Only part of this genome's gene assignments is listed here.
Class: Metabolism > Amino acid metabolism

## Reactions
* Enzyme N6-(dihydrolipoyl)lysine => Enzyme N6-(lipoyl)lysine. Enzyme N6-(dihydrolipoyl)lysine + NAD+ <=> Enzyme N6-(lipoyl)lysine + NADH + H+ (R07618, EC 1.8.1.4). Catalysed by dihydrolipoyl dehydrogenase: lpdA (KGB56_11400).
